Phenylalanine biosynthesis I

Organism: Cucumis melo
Source: Plant Reactome R-CML-1119389; GO: obsolete L-phenylalanine biosynthetic process from chorismate via phenylpyruvate (GO:0033585)

Inferred computationally, by protein orthology, from the curated rice pathway; names of forms and residue numbers follow that pathway's proteins.

Parent pathway: Amino acid biosynthesis

Steps in order:

1. chorismate mutase
Inputs: CRSM [plastid stroma]
Outputs: prephenate [cytosol]
Enzyme or catalyst: chorismate mutase [cytosol], chorismate mutase activity (EC 5.4.99.5)
Where:
  CRSM = chorismic acid
  prephenate = prephenic acid
  chorismate mutase = any of MELO3C016962.2, Homologues of chorismate mutase (LOC_OS01G55870.1)
  Homologues of chorismate mutase (LOC_OS01G55870.1) = any of LOC103498516, LOC103486967
Followed by: step 2

2. prephenate dehydratase
Inputs: prephenate
Outputs: phenylpyruvate + H2O + CO2
Takes place in: cytosol
Enzyme or catalyst: prephenate dehydratase, prephenate dehydratase activity (EC 4.2.1.51)
Where:
  phenylpyruvate = keto-phenylpyruvic acid
  prephenate dehydratase = any of LOC103484619, LOC103501911
Followed by: step 3

3. aromatic amino acid transferase
Inputs: phenylpyruvate + L-Glu
Outputs: L-Phe + 2OG
Takes place in: cytosol
Enzyme or catalyst: Homologues of aminotransferase / tyrosine transaminase, aromatic-amino-acid:2-oxoglutarate transaminase activity (EC 2.6.1.57)
Where:
  L-Glu = L-glutamate(1-)
  L-Phe = L-phenylalanine zwitterion
  2OG = 2-oxoglutarate(2-)
  Homologues of aminotransferase / tyrosine transaminase = any of LOC103490501, MELO3C025613.2
Leads on, in another pathway, to: Conversion of cytosolic phenylpyruvate into phenylacetaldehyde (in Phenylalanine degradation III); Phenylalanine ammonia-lyase (in Phenylpropanoid biosynthesis, initial reactions)

Members (7): LOC103484619, LOC103486967, LOC103490501, LOC103498516, LOC103501911, MELO3C016962.2, MELO3C025613.2